phaeogem Chordaria linearis: starch degradation II
Organism: Chordaria linearis
5 reactions and 6 genes.

- starch + ATP + H2O => a 6-phosphogluco-amylopectin + AMP + phosphate in the cytosol. RXN-12203, encoded by (C_linearis_contig29_7291_1) or (C_linearis_contig51_12002_1) or (C_linearis_contig4_10008_1).
- an exposed unphosphorylated, unbranched malto-oligosaccharide tail on amylopectin + H2O => amylopectin + maltose in the cytosol. RXN-12278, encoded by (C_linearis_contig28_7196_1) or (C_linearis_contig4_9756_1).
- an exposed unphosphorylated, unbranched malto-oligosaccharide tail on amylopectin + H2O => maltose + an exposed unphosphorylated, (α-1,6)-branched malto-oligosaccharide tail on amylopectin in the cytosol. RXN-12279, encoded by (C_linearis_contig28_7196_1) or (C_linearis_contig4_9756_1).
- a linear malto-oligosaccharide + H2O => a linear malto-oligosaccharide + maltose in the cytosol. RXN-12384, encoded by (C_linearis_contig28_7196_1) or (C_linearis_contig4_9756_1).
- a glucan + maltotriose <=> a glucan + D-glucopyranose in the cytosol. RXN-12391, encoded by C_linearis_contig30_8134_1.

Genes: C_linearis_contig29_7291_1, C_linearis_contig51_12002_1, C_linearis_contig4_10008_1, C_linearis_contig28_7196_1, C_linearis_contig4_9756_1, C_linearis_contig30_8134_1